Auxin transport

Organism: Triticum aestivum
Source: Plant Reactome R-TAE-8868860; GO: auxin transport (GO:0060918)

Inferred computationally, by protein orthology, from the curated rice pathway; names of forms and residue numbers follow that pathway's proteins.

Part of: Hormone signaling, transport, and metabolism
Child pathways:
- Polar auxin transport
- Intracellular auxin transport

Members (sub-pathways included) (37): LOC123059767, LOC123061687, LOC123062420, LOC123063662, LOC123068186, LOC123068232, LOC123070351, LOC123071203, LOC123072804, LOC123074624, LOC123076738, LOC123079560, LOC123080971, LOC123086397, LOC123091647, LOC123096552, LOC123099871, LOC123113037, LOC123121941, LOC123125407, LOC123127872, LOC123137768, LOC123147523, LOC123149334, LOC123160434, LOC123163736, LOC123168350, LOC123183230, TraesCS1A02G415700, TraesCS5A02G267300, TraesCS5A02G354300, TraesCS5B02G267800, TraesCS5D02G361600, TraesCS6D02G223100, TraesCS6D02G223200, TraesCS7A02G281700, TraesCS7D02G280200